MapMan bin: Nucleotide metabolism > purines > ribonucleotide (RN) anabolism > aminoimidazole RN synthase
Species: Calamus simplicifolius
Database: MapMan bin assignment (PLAZA 5.0)
Identifier: 6.1.1.5
Parent bin: Nucleotide metabolism > purines > ribonucleotide (RN) anabolism

Genes assigned to this bin (1):
- CALSI_Maker00006164
